3-deoxy-D-manno-octulosonate biosynthesis in Delftia lacustris

Class: Carbohydrate biosynthesis. Proteins placed by automatic annotation (unreviewed entries).

Sub-pathway: 3-deoxy-D-manno-octulosonate from D-ribulose 5-phosphate
Step 2 of 3: 3-deoxy-8-phosphooctulonate synthase (EC 2.5.1.55). Genes: kdsA (I6G47_30505, A0A7T2YSD8)
  D-arabinose 5-phosphate + phosphoenolpyruvate + H2O = 3-deoxy-alpha-D-manno-2-octulosonate-8-phosphate + phosphate [RHEA:14053]
